Organism: Salvia bowleyana
Source: MapMan bin assignment (PLAZA 5.0)

Complex (11):
SalBow8G3864, SalBow7G3361, SalBow2G2577, SalBow8G0377, SalBow7G0209, SalBow5G4065, SalBow7G3381, SalBow8G2843, SalBow7G4002, SalBow7G1068, SalBow8G0251

Complex (18):
SalBow1G0415, SalBow1G0754, SalBow1G1668, SalBow1G3190, SalBow1G3226, SalBow1G5840, SalBow1G7132, SalBow1G8329, SalBow3G1661, SalBow3G1899, SalBow5G1313, SalBow5G2519, SalBow6G1222, SalBow7G1092, SalBow7G4383, SalBow8G0177, SalBow8G0430, SalBow8G1884

Assembly (33):
SalBow1G1453, SalBow1G2826, SalBow1G4544, SalBow1G4663, SalBow1G4926, SalBow2G1456, SalBow3G0555, SalBow3G2006, SalBow3G3623, SalBow3G4192, SalBow4G0311, SalBow4G0945, SalBow4G0954, SalBow4G1591, SalBow4G2286, SalBow5G0605, SalBow5G2613, SalBow5G2979, SalBow5G4086, SalBow5G4110, SalBow6G3874, SalBow6G3975, SalBow6G6444, SalBow7G0702, SalBow7G1428,
SalBow7G1844, SalBow7G2664, SalBow7G2858, SalBow7G3052, SalBow7G3672, SalBow8G2238, SalBow8G2480, SalBow8G5405

Repair and reassembly cycle (10):
SalBow1G4936, SalBow2G0118, SalBow2G0433, SalBow2G2419, SalBow2G3492, SalBow3G3111, SalBow5G0522, SalBow5G4018, SalBow6G6652, SalBow7G3505

Photosynthetic acclimation (26):
SalBow5G1918, SalBow7G4182, SalBow1G0293, SalBow6G4602, SalBow3G2575, SalBow3G2037, SalBow5G5321, SalBow6G1113, SalBow7G1566, SalBow1G3572, SalBow5G0921, SalBow2G1196, SalBow3G3686, SalBow3G4093, SalBow3G4067, SalBow5G3065, SalBow6G7167, SalBow2G2601, SalBow1G0390, SalBow5G1901, SalBow3G4294, SalBow2G2387, SalBow3G3727, SalBow1G2715, SalBow1G5413,
SalBow3G1967

MapMan bin: Photosynthesis > photophosphorylation > photosystem II
Identifier: 1.1.1
Parent bin: Photosynthesis > photophosphorylation
Child terms with annotated genes: Photosynthesis > photophosphorylation > photosystem II > LHC-II complex (11); Photosynthesis > photophosphorylation > photosystem II > PS-II complex (18); Photosynthesis > photophosphorylation > photosystem II > assembly (33); Photosynthesis > photophosphorylation > photosystem II > repair and reassembly cycle (10); Photosynthesis > photophosphorylation > photosystem II > photosynthetic acclimation (26)
